D-alanine biosynthesis in Cellulomonas terrae

Class: Amino-acid biosynthesis. Proteins placed by automatic annotation (unreviewed entries).

Sub-pathway: D-alanine from L-alanine
Step 1 of 1: alanine racemase (EC 5.1.1.1). Genes: alr (CTE05_01740, A0A511JF65)
  L-alanine = D-alanine [RHEA:20249]
